Esd
Organism: Rattus norvegicus (translated from human by orthology)
Identifier: B0BNE5
Protein name: S-formylglutathione hydrolase

Regulation collected from pathway and interaction resources:
1. Myc (Myc proto-oncogene protein) induces transcription of Esd [DoRothEA-A, HTRI, HTRIdb, RegNetwork, TRED, DoRothEA confidence A; PMID 12747840]
2. Binding partners, no direction known: Esd [HINT, HuRI, IntAct; PMID 19126594, 25416956, 31515488, 32296183]; Fsd2 [HINT, HuRI, IntAct; PMID 33961781, 25416956, 31515488, 32296183]